Glycogen biosynthesis in Treponema vincentii F0403

Class: Glycan biosynthesis. Proteins placed by automatic annotation (unreviewed entries).

Member: starch synthase (EC 2.4.1.21). Genes: glgA (HMPREF1222_00788, S3LDD2)
  [(1->4)-alpha-D-glucosyl](n) + ADP-alpha-D-glucose = [(1->4)-alpha-D-glucosyl](n+1) + ADP + H(+) [RHEA:18189]
